Molybdopterin biosynthesis in Chitinophaga agrisoli

Class: Cofactor biosynthesis. Proteins placed by automatic annotation (unreviewed entries).

Member: molybdopterin molybdotransferase (EC 2.10.1.1). Genes: F0L74_00505 (A0A5B2VZL1)
  adenylyl-molybdopterin + molybdate = Mo-molybdopterin + AMP + H(+) [RHEA:35047]
Member: GTP 3',8-cyclase (EC 4.1.99.22). Genes: moaA (F0L74_00535, A0A5B2VYL6)
  GTP + AH2 + S-adenosyl-L-methionine = (8S)-3',8-cyclo-7,8-dihydroguanosine 5'-triphosphate + 5'-deoxyadenosine + L-methionine + A + H(+) [RHEA:49576]
Member: cyclic pyranopterin monophosphate synthase (EC 4.6.1.17). Genes: moaC (F0L74_00510, A0A5B2W1X5)
  (8S)-3',8-cyclo-7,8-dihydroguanosine 5'-triphosphate = cyclic pyranopterin phosphate + diphosphate [RHEA:49580]
Other members. Genes: moaD (F0L74_00525, A0A5B2W2M2)
